Pathway: Protein processing in endoplasmic reticulum - Caretta caretta (Loggerhead turtle)
KEGG pathway ccay04141
Organism: Caretta caretta (Loggerhead turtle) (Eukaryotes > Animals > Reptiles > Testudines)
Genes are placed on KEGG's reference pathway by orthology. The organism may not use every step.
Class: Genetic Information Processing > Folding, sorting and degradation

Interactions and regulation (reference wiring, genes placed by orthology):
- Key: -> activation, -| inhibition, => induced expression, =| repressed expression, --- binding, -+- dissociation, ..> indirect effect, -/- lost interaction, ... state change.
- SEC13/SEC31A/SEC31B --- SEC23B group (SEC23B, SEC23A, SEC24B, SEC24D, SEC24C, SEC24A); SAR1A/SAR1B
- PREB -> SAR1A/SAR1B
- ERO1A/ERO1B -> P4HB group (P4HB, PDIA6, ERP29, TXNDC5)
- BCAP31 --- the complex of SSR1/SSR2/SSR4 + SEC61A2 group (SEC61A2, SEC61A1, SEC61B, SEC61G, 125632696 [SEC61G])
- SVIP -| UBXN4 group (UBXN4, UBXN2A, UBXN6, NSFL1C); NPLOC4
- SVIP --- VCP/125627576 [VCP]
- UBXN4 group --- VCP/125627576 [VCP]
- NPLOC4 --- VCP/125627576 [VCP]; UFD1
- EIF2AK3 phosphorylates EIF2S1
- EIF2AK3 -> NFE2L2
- EIF2S1 -> ATF4
- ATF4 -> DDIT3
- DDIT3 -| BCL2
- NFE2L2 -> DDIT3
- WFS1 -| ATF6/ATF6B
- ATF6/ATF6B -> DDIT3
- ERN1/ERN2 -> TRAF2; XBP1
- TRAF2 -> MAP3K5
- MAP3K5 -> MAP2K7
- MAP2K7 -> MAPK10/MAPK8/MAPK9
- XBP1 -> DDIT3
- BCL2 -| BAK1
- BAK1 -> CAPN11/CAPN1/CAPN2

Genes:
- OST4 (125634837): dolichyl-diphosphooligosaccharide---protein glycosyltransferase subunit 4 [K00730]
- MOGS (125635190): mannosyl-oligosaccharide glucosidase [K01228; EC 3.2.1.106]
- MAN1A2 (125622175): mannosyl-oligosaccharide 1,2-alpha-mannosidase IB isoform X1 [K01230; EC 3.2.1.113]
- MAN1C1 (125624891): mannosyl-oligosaccharide 1,2-alpha-mannosidase IC isoform X1 [K01230; EC 3.2.1.113]
- MAN1A1 (125634222): mannosyl-oligosaccharide 1,2-alpha-mannosidase IA [K01230; EC 3.2.1.113]
- CAPN11 (125633779): calpain-11 [K01367; EC 3.4.22.52]
- CAPN1 (125639557): calpain-1 catalytic subunit isoform X1 [K01367; EC 3.4.22.52]
- NGLY1 (125631017): peptide-N(4)-(N-acetyl-beta- glucosaminyl)asparagine amidase [K01456; EC 3.5.1.52]
- BCL2 (125632069): apoptosis regulator Bcl-2 [K02161]
- SKP1 (125641621): S-phase kinase-associated protein 1 [K03094]
- TRAF2 (125623442): TNF receptor-associated factor 2 isoform X1 [K03173; EC 2.3.2.27]
- EIF2S1 (125638984): translation initiation factor 2 subunit 1 [K03237]
- 125624880: heat shock 70 kDa protein 1A-like [K03283]
- HSPA8 (125625506): heat shock cognate 71 kDa protein [K03283]
- 125626019: heat shock 70 kDa protein 1A-like [K03283]
- CAPN2 (125633672): calpain-2 catalytic subunit [K03853; EC 3.4.22.53]
- RBX1 (125629578): E3 ubiquitin-protein ligase RBX1 [K03868; EC 2.3.2.32]
- HSP90AB1 (125633773): heat shock protein HSP 90-beta [K04079]
- HSP90AA1 (125637567): heat shock protein HSP 90-alpha [K04079]
- ATF4 (125629188): cyclic AMP-dependent transcription factor ATF-4 [K04374]
- MAP3K5 (125634135): mitogen-activated protein kinase kinase kinase 5 isoform X1 [K04426; EC 2.7.11.25]
- MAP2K7 (125627826): dual specificity mitogen-activated protein kinase kinase 7 isoform X1 [K04431; EC 2.7.12.2]
- MAPK10 (125635834): mitogen-activated protein kinase 10 isoform X1 [K04440; EC 2.7.11.24]
- MAPK8 (125640528): mitogen-activated protein kinase 8 isoform X1 [K04440; EC 2.7.11.24]
- MAPK9 (125640964): mitogen-activated protein kinase 9 isoform X1 [K04440; EC 2.7.11.24]
- DDIT3 (125627756): DNA damage-inducible transcript 3 protein isoform X1 [K04452]
- 125631197: ubiquilin-1-like [K04523]
- 125637201: ubiquilin-1-like isoform X1 [K04523]
- UBE2J2 (125624357): ubiquitin-conjugating enzyme E2 J2 [K04554; EC 2.3.2.23]
- UBE2G2 (125642416): ubiquitin-conjugating enzyme E2 G2 isoform X1 [K04555; EC 2.3.2.23]
- PRKN (125633981): E3 ubiquitin-protein ligase parkin isoform X1 [K04556; EC 2.3.2.31]
- SSR4 (125628386): translocon-associated protein subunit delta [K04571]
- NFE2L2 (125645187): nuclear factor erythroid 2-related factor 2 isoform X1 [K05638]
- UBE2D3 (125635232): ubiquitin-conjugating enzyme E2 D3 isoform X1 [K06689; EC 2.3.2.23]
- UBE2D1 (125639817): ubiquitin-conjugating enzyme E2 D1 isoform X1 [K06689; EC 2.3.2.23]
- UBE2D2 (125641397): ubiquitin-conjugating enzyme E2 D2 isoform X1 [K06689; EC 2.3.2.23]
- STT3A (125625501): dolichyl-diphosphooligosaccharide--protein glycosyltransferase subunit STT3A [K07151; EC 2.4.99.18]
- STT3B (125631644): dolichyl-diphosphooligosaccharide--protein glycosyltransferase subunit STT3B [K07151; EC 2.4.99.18]
- SEC61G (125631816): protein transport protein SEC61 subunit gamma and related proteins [K07342]
- 125632696: protein transport protein SEC61 subunit gamma and related proteins [K07342]
- MBTPS2 (125642120): membrane-bound transcription factor site-2 protease isoform X1 [K07765; EC 3.4.24.85]
- SAR1A (125640011): GTP-binding protein SAR1 [K07953; EC 3.6.5.-]
- SAR1B (125641619): GTP-binding protein SAR1 [K07953; EC 3.6.5.-]
- CANX (125640879): calnexin [K08054]
- PDIA3 (125643439): protein disulfide-isomerase A3 [K08056; EC 5.3.4.1]
- CALR3 (125627005): calreticulin [K08057]
- CALR (125627425): calreticulin [K08057]
- PRKCSH (125627534): protein kinase C substrate 80K-H [K08288]
- MBTPS1 (125620568): membrane-bound transcription factor site-1 protease [K08653; EC 3.4.21.112]
- ERN1 (125621877): LOW QUALITY PROTEIN: serine/threonine-protein kinase/endoribonuclease IRE1 [K08852; EC 2.7.11.1, 3.1.26.-]
- ERN2 (125643795): serine/threonine-protein kinase/endoribonuclease IRE2 isoform X1 [K08852; EC 2.7.11.1, 3.1.26.-]
- EIF2AK3 (125636295): eukaryotic translation initiation factor 2-alpha kinase 3 isoform X1 [K08860; EC 2.7.11.1]
- XBP1 (125623032): LOW QUALITY PROTEIN: X-box-binding protein 1 [K09027]
- ATF6B (125621120): cyclic AMP-dependent transcription factor ATF-6 beta [K09049]
- ATF6 (125640775): cyclic AMP-dependent transcription factor ATF-6 alpha isoform X1 [K09054]
- SEC61B (125631927): protein transport protein SEC61 subunit beta [K09481]
- HSPH1 (125635356): heat shock protein 110kDa [K09485]
- HSPA4L (125635528): heat shock protein 110kDa [K09485]
- HYOU1 (125625521): hypoxia up-regulated 1 [K09486]
- HSP90B1 (125627484): heat shock protein 90kDa beta [K09487]
- HSPA5 (125623288): endoplasmic reticulum chaperone BiP [K09490; EC 5.6.1.10]
- 125625812: DnaJ homolog subfamily A member 1 [K09502]
- DNAJA1 (125636521): DnaJ homolog subfamily A member 1 [K09502]
- DNAJA2 (125645295): DnaJ homolog subfamily A member 2 [K09503]
- DNAJB1 (125627782): DnaJ homolog subfamily B member 1 [K09507]
- 125644610: dnaJ homolog subfamily B member 2-like isoform X1 [K09508]
- DNAJB11 (125642134): DnaJ homolog subfamily B member 11 [K09517]
- DNAJB12 (125639918): DnaJ homolog subfamily B member 12 [K09518]
- DNAJC1 (125631362): DnaJ homolog subfamily C member 1 [K09521]
- 125628639: DnaJ homolog subfamily C member 3 [K09523]
- DNAJC3 (125638147): DnaJ homolog subfamily C member 3 [K09523]
- DNAJC5 (125622581): DnaJ homolog subfamily C member 5 [K09525]
- DNAJC5B (125632518): DnaJ homolog subfamily C member 5 [K09525]
- DNAJC10 (125644943): DnaJ homolog subfamily C member 10 [K09530; EC 1.8.4.-]
- SEC63 (125634315): translocation protein SEC63 [K09540]
- CRYAA (125643132): crystallin, alpha A [K09541]
- CRYAB (125625416): alpha-crystallin B chain [K09542]
- HSPB6 (125626123): LOW QUALITY PROTEIN: heat shock protein beta-6 [K09542]
- BAG1 (125631901): BCL2-associated athanogene 1 [K09555]
- BAG2 (125634455): BCL2-associated athanogene 2 [K09556]
- STUB1 (125643511): E3 ubiquitin-protein ligase CHIP [K09561; EC 2.3.2.27]
- HSPBP1 (125627893): hsp70-interacting protein [K09562]
- P4HB (125621036): protein disulfide-isomerase [K09580; EC 5.3.4.1]
- PDIA6 (125634562): protein disulfide-isomerase A6 [K09584; EC 5.3.4.1]
- ERP29 (125622948): endoplasmic reticulum protein 29 [K09586]
- LMAN1 (125637326): lectin, mannose-binding 1 [K10080]
- LMAN2 (125641119): lectin, mannose-binding 2 [K10082]
- EDEM1 (125639747): ER degradation enhancer, mannosidase alpha-like 1 [K10084]
- EDEM2 (125622576): ER degradation enhancer, mannosidase alpha-like 2 [K10085]
- 125623349: ER degradation enhancer, mannosidase alpha-like 3 [K10086]
- EDEM3 (125641028): ER degradation enhancer, mannosidase alpha-like 3 [K10086]
- OS9 (125627701): protein OS-9 [K10088]
- FBXO2 (125624248): F-box only protein 2 [K10099]
- FBXO44 (125624247): F-box only protein 44 [K10100]
- UBE2G1 (125623983): ubiquitin-conjugating enzyme E2 G1 isoform X1 [K10575; EC 2.3.2.23]
- UBE2J1 (125634381): ubiquitin-conjugating enzyme E2 J1 [K10578; EC 2.3.2.23]
- UBE4B (125624272): ubiquitin conjugation factor E4 B isoform X1 [K10597; EC 2.3.2.27]
- SYVN1 (125640587): E3 ubiquitin-protein ligase synoviolin [K10601; EC 2.3.2.27]
- AMFR (125620850): E3 ubiquitin-protein ligase AMFR isoform X1 [K10636; EC 2.3.2.36]
- MARCHF6 (125632004): E3 ubiquitin-protein ligase MARCHF6 isoform X1 [K10661; EC 2.3.2.27]
- RNF5 (125621151): E3 ubiquitin-protein ligase RNF5 [K10666; EC 2.3.2.27]
- RNF185 (125623144): E3 ubiquitin-protein ligase RNF185 isoform X1 [K10666; EC 2.3.2.27]
- RAD23A (125627426): UV excision repair protein RAD23 homolog A isoform X1 [K10839]
- RAD23B (125636518): UV excision repair protein RAD23 homolog B isoform X1 [K10839]
- ERO1A (125637560): ERO1-like protein alpha [K10950; EC 1.8.4.-]
- SEC61A2 (125630518): protein transport protein SEC61 subunit alpha [K10956]
- SEC61A1 (125639980): protein transport protein SEC61 subunit alpha [K10956]
- ERO1B (125633868): ERO1-like protein beta [K10976; EC 1.8.4.-]
- DERL1 (125632806): Derlin-1 [K11519]
- UGGT2 (125638150): UDP-glucose:glycoprotein glucosyltransferase [K11718; EC 2.4.1.-]
- UGGT1 (125643086): UDP-glucose:glycoprotein glucosyltransferase [K11718; EC 2.4.1.-]
- ATXN3 (125638080): ataxin-3 isoform X1 [K11863; EC 3.4.22.-]
- SEC62 (125643158): translocation protein SEC62 [K12275]
- RPN1 (125640004): dolichyl-diphosphooligosaccharide---protein glycosyltransferase subunit 1 (ribophorin I) [K12666]
- RPN2 (125622240): dolichyl-diphosphooligosaccharide---protein glycosyltransferase subunit 2 (ribophorin II) [K12667]
- DAD1 (125629003): dolichyl-diphosphooligosaccharide---protein glycosyltransferase subunit DAD1/OST2 [K12668]
- 125635213: dolichyl-diphosphooligosaccharide---protein glycosyltransferase subunit DAD1/OST2 [K12668]
- DDOST (125624367): dolichyl-diphosphooligosaccharide---protein glycosyltransferase subunit DDOST/WBP1 [K12670]
- SSR1 (125632116): translocon-associated protein subunit alpha [K13249]
- SSR2 (125625851): translocon-associated protein subunit beta [K13250]
- 125627576: transitional endoplasmic reticulum ATPase-like [K13525]
- VCP (125636691): transitional endoplasmic reticulum ATPase [K13525]
- YOD1 (125625231): ubiquitin thioesterase OTU1 [K13719; EC 3.1.2.-]
- TXNDC5 (125632121): thioredoxin domain-containing protein 5 [K13984; EC 5.3.4.1]
- DERL3 (125623231): Derlin-2/3 [K13989]
- DERL2 (125623807): Derlin-2/3 [K13989]
- CKAP4 (125627694): cytoskeleton-associated protein 4 [K13999]
- RRBP1 (125633346): ribosome-binding protein 1 [K14000]
- SIL1 (125641049): nucleotide exchange factor SIL1 [K14001]
- PREB (125634828): prolactin regulatory element-binding protein [K14003]
- SEC13 (125640135): protein transport protein SEC13 [K14004]
- SEC31A (125635752): protein transport protein SEC31 [K14005]
- SEC31B (125639891): protein transport protein SEC31 [K14005]
- SEC23B (125633334): protein transport protein SEC23 [K14006]
- SEC23A (125638483): protein transport protein SEC23 [K14006]
- SEC24B (125635285): protein transport protein SEC24 [K14007]
- SEC24D (125635433): protein transport protein SEC24 [K14007]
- SEC24C (125640456): protein transport protein SEC24 [K14007]
- SEC24A (125641607): protein transport protein SEC24 [K14007]
- ERLEC1 (125633516): endoplasmic reticulum lectin 1 [K14008]
- BCAP31 (125628230): B-cell receptor-associated protein 31 [K14009]
- 125622121: translocating chain-associated membrane protein 1 [K14010]
- TRAM1 (125632550): translocating chain-associated membrane protein 1 [K14010]
- UBXN6 (125627060): UBX domain-containing protein 6 [K14011]
- NSFL1C (125622243): UBX domain-containing protein 1 [K14012]
- SVIP (125637555): small VCP/p97-interacting protein [K14014]
- NPLOC4 (125621168): nuclear protein localization protein 4 [K14015]
- UFD1 (125622748): ubiquitin fusion degradation protein 1 [K14016]
- PLAA (125636424): phospholipase A-2-activating protein [K14018]
- WFS1 (125636188): wolfamin [K14020]
- BAK1 (125625113): Bcl-2 homologous antagonist/killer [K14021]
- SELENOS (125644426): selenoprotein S [K14025]
- SEL1L2 (125633395): SEL1 protein [K14026]
- SEL1L (125638319): SEL1 protein [K14026]
- HERPUD1 (125620651): homocysteine-responsive endoplasmic reticulum-resident ubiquitin-like domain member 1 protein [K14027]
- TUSC3 (125635881): dolichyl-diphosphooligosaccharide---protein glycosyltransferase subunit MAGT1/TUSC3 [K19478]
- MAGT1 (125642696): dolichyl-diphosphooligosaccharide---protein glycosyltransferase subunit MAGT1/TUSC3 [K19478]
- MAN1B1 (125623274): endoplasmic reticulum mannosyl-oligosaccharide 1,2-alpha-mannosidase [K23741; EC 3.2.1.209]
- UBXN4 (125645178): UBX domain-containing protein 1/4 [K24348]
- UBXN2A (125634628): UBX domain-containing protein 2A [K24349]
- OSTC (125635265): oligosaccharyltransferase complex subunit OSTC [K26501]
- TMEM258 (125638476): transmembrane protein 258 [K26502]
- KRTCAP2 (125625941): dolichyl-diphosphooligosaccharide--protein glycosyltransferase subunit KCP2 [K28202]
- 125628948: dolichyl-diphosphooligosaccharide--protein glycosyltransferase subunit KCP2 [K28202]
